Glutathione metabolism in Indolivaga capnocytophagoides

Class: Sulfur metabolism. Proteins placed by automatic annotation (unreviewed entries).

Member: gamma-glutamyltransferase (EC 2.3.2.2); glutathione gamma-glutamate hydrolase (EC 3.4.19.13). Genes: ggt (E2605_16340, A0A4Y8L1Q1)
  an N-terminal (5-L-glutamyl)-[peptide] + an alpha-amino acid = 5-L-glutamyl amino acid + an N-terminal L-alpha-aminoacyl-[peptide] [RHEA:23904]
  an S-substituted glutathione + H2O = an S-substituted L-cysteinylglycine + L-glutamate [RHEA:59468]
  glutathione + H2O = L-cysteinylglycine + L-glutamate [RHEA:28807]
